Pathway: Vitamin B6 metabolism - Bacillus sp. Y1
KEGG pathway bacq00750
Organism: Bacillus sp. Y1 (Prokaryotes > Bacteria > Bacilli > Bacillus)
Genes are placed on KEGG's reference pathway by orthology. The organism may not use every step.
Class: Metabolism > Metabolism of cofactors and vitamins

Reactions:
2-Oxo-3-hydroxy-4-phosphobutanoate <=> O-Phospho-4-hydroxy-L-threonine. O-Phospho-4-hydroxy-L-threonine + 2-Oxoglutarate <=> 2-Oxo-3-hydroxy-4-phosphobutanoate + L-Glutamate (R05085, EC 2.6.1.52). Catalysed by phosphoserine aminotransferase: DOE78_05920.
D-Ribose 5-phosphate + D-Glyceraldehyde 3-phosphate + L-Glutamine => Pyridoxal phosphate. D-Ribose 5-phosphate + D-Glyceraldehyde 3-phosphate + L-Glutamine <=> Pyridoxal phosphate + L-Glutamate + 3 H2O + Orthophosphate (R10089, EC 4.3.3.6). Catalysed by pyridoxal 5'-phosphate synthase pdxS subunit: DOE78_00085; pyridoxal 5'-phosphate synthase pdxT subunit: pdxT (DOE78_00090).
O-Phospho-4-hydroxy-L-threonine => 4-Hydroxy-L-threonine. O-Phospho-4-hydroxy-L-threonine + H2O <=> 4-Hydroxy-L-threonine + Orthophosphate (R05086, EC 4.2.3.1). Catalysed by threonine synthase: DOE78_21020.
Pyridoxal => Pyridoxal phosphate. ATP + Pyridoxal <=> ADP + Pyridoxal phosphate (R00174, EC 2.7.1.35). Catalysed by pyridoxine kinase: DOE78_24035.
Pyridoxine => Pyridoxine phosphate. ATP + Pyridoxine <=> ADP + Pyridoxine phosphate (R01909, EC 2.7.1.35). Catalysed by pyridoxine kinase: DOE78_24035.
Pyridoxamine => Pyridoxamine phosphate. ATP + Pyridoxamine <=> ADP + Pyridoxamine phosphate (R02493, EC 2.7.1.35). Catalysed by pyridoxine kinase: DOE78_24035.

Modules complete in this genome:
Pyridoxal phosphate biosynthesis, R5P + glyceraldehyde-3P + glutamine => pyridoxal-P (M00916)
